# Amino sugar and nucleotide sugar metabolism - Anopheles coluzzii
KEGG pathway acoz00520
Organism: Anopheles coluzzii (Eukaryotes > Animals > Insects > Diptera)
The steps and any description are KEGG's general ones. This genome's genes are matched to them by orthology.
Only part of this genome's gene assignments is listed here.
Class: Metabolism > Glycan biosynthesis and metabolism

## UDP-GlcNAc biosynthesis, eukaryotes, Fru-6P => UDP-GlcNAc (module M00892, complete in this genome)
1) D-Fructose 6-phosphate => D-Glucosamine 6-phosphate. L-Glutamine + D-Fructose 6-phosphate <=> L-Glutamate + D-Glucosamine 6-phosphate (R00768, EC 2.6.1.16). Catalysed by glutamine---fructose-6-phosphate transaminase (isomerizing): 120955480.
2) D-Glucosamine 6-phosphate => N-Acetyl-D-glucosamine 6-phosphate. Acetyl-CoA + D-Glucosamine 6-phosphate <=> CoA + N-Acetyl-D-glucosamine 6-phosphate (R02058, EC 2.3.1.4). Catalysed by glucosamine-phosphate N-acetyltransferase: Gnpnat (120957426).
3) N-Acetyl-D-glucosamine 6-phosphate <=> N-Acetyl-alpha-D-glucosamine 1-phosphate (R08193, EC 5.4.2.3). Catalysed by phosphoacetylglucosamine mutase: nst (120947274).
4) N-Acetyl-alpha-D-glucosamine 1-phosphate => UDP-N-acetyl-alpha-D-glucosamine. UTP + N-Acetyl-alpha-D-glucosamine 1-phosphate <=> Diphosphate + UDP-N-acetyl-alpha-D-glucosamine (R00416, EC 2.7.7.23). Catalysed by UDP-N-acetylglucosamine/UDP-N-acetylgalactosamine diphosphorylase: mmy (120958002).

## UDP-Glc biosynthesis, Glc => UDP-Glc (module M00549, complete in this genome)
1) alpha-D-Glucose => alpha-D-Glucose 6-phosphate. ATP + alpha-D-Glucose <=> ADP + alpha-D-Glucose 6-phosphate (R01786, EC 2.7.1.1). Catalysed by hexokinase: Hex-A (120960075).
2) alpha-D-Glucose 6-phosphate <=> D-Glucose 1-phosphate. D-Glucose 1-phosphate <=> alpha-D-Glucose 6-phosphate (R00959, EC 5.4.2.2). Catalysed by phosphoglucomutase: Pgm1 (120949960).
3) D-Glucose 1-phosphate <=> UDP-glucose. UTP + D-Glucose 1-phosphate <=> Diphosphate + UDP-glucose (R00289, EC 2.7.7.9). Catalysed by UTP--glucose-1-phosphate uridylyltransferase: UGP (120951633).

## GDP-Man biosynthesis, Man => GDP-Man (module M01015, complete in this genome)
1) D-Mannose => D-Mannose 6-phosphate. ATP + D-Mannose <=> ADP + D-Mannose 6-phosphate (R01326, EC 2.7.1.1). Catalysed by hexokinase: Hex-A.
2) D-Mannose 6-phosphate <=> D-Mannose 1-phosphate (R01818, EC 5.4.2.8). Catalysed by phosphomannomutase: Pmm2 (120957852).
3) D-Mannose 1-phosphate <=> GDP-mannose. GTP + D-Mannose 1-phosphate <=> Diphosphate + GDP-mannose (R00885, EC 2.7.7.13). Catalysed by mannose-1-phosphate guanylyltransferase: Gmppb (120951847), Gmppa (120958131).

## UDP-Gal biosynthesis, Gal => UDP-Gal (module M00554, complete in this genome)
1) alpha-D-Galactose => alpha-D-Galactose 1-phosphate. ATP + alpha-D-Galactose <=> ADP + alpha-D-Galactose 1-phosphate (R01092, EC 2.7.1.6). Catalysed by galactokinase: 120953709.
2) alpha-D-Galactose 1-phosphate <=> UDP-alpha-D-galactose. UDP-glucose + alpha-D-Galactose 1-phosphate <=> D-Glucose 1-phosphate + UDP-alpha-D-galactose (R00955, EC 2.7.7.12). Catalysed by UDPglucose--hexose-1-phosphate uridylyltransferase: Galt (120949143).

## UDP-Xyl/L-Ara biosynthesis, UDP-Glc => UDP-Xyl => UDP-L-Ala (module M00997, partly present)
1) UDP-glucose => UDP-glucuronate. UDP-glucose + H2O + 2 NAD+ <=> UDP-glucuronate + 2 NADH + 2 H+ (R00286, EC 1.1.1.22). Catalysed by UDPglucose 6-dehydrogenase: sgl (120949771).
2) UDP-glucuronate => UDP-D-xylose. UDP-glucuronate <=> UDP-D-xylose + CO2 (R01384, EC 4.1.1.35). Catalysed by UDP-glucuronate decarboxylase: Uxs (120948656).
3) UDP-D-xylose <=> UDP-L-arabinose. Reaction R01473.

## Further reactions
  N-Acetyl-alpha-D-galactosamine 1-phosphate <=> UDP-N-acetyl-D-galactosamine. UTP + N-Acetyl-alpha-D-galactosamine 1-phosphate <=> Diphosphate + UDP-N-acetyl-D-galactosamine (R10183, EC 2.7.7.83). Catalysed by UDP-N-acetylglucosamine/UDP-N-acetylgalactosamine diphosphorylase: mmy.
  N-Acetyl-D-glucosamine => N-Acetyl-D-glucosamine 6-phosphate. ATP + N-Acetyl-D-glucosamine <=> ADP + N-Acetyl-D-glucosamine 6-phosphate (R01201, EC 2.7.1.59). Catalysed by N-acetylglucosamine kinase: 120960270.
  D-Fructose 6-phosphate <=> D-Mannose 6-phosphate. D-Mannose 6-phosphate <=> D-Fructose 6-phosphate (R00772, EC 5.3.1.8). Catalysed by mannose-6-phosphate isomerase: Mpi (120952786).
  D-Glucosamine 6-phosphate => D-Fructose 6-phosphate. D-Glucosamine 6-phosphate + H2O <=> D-Fructose 6-phosphate + Ammonia (R00765, EC 3.5.99.6). Catalysed by glucosamine-6-phosphate deaminase: Oscillin (120957910).
  Chitin => N-Acetyl-D-glucosamine. Chitin + H2O <=> N-Acetyl-D-glucosamine + Chitin (R01206, EC 3.2.1.14). Catalysed by chitinase: 120948789, 120949615, Cht11 (120950740), 120951799, 120955929, 120958880.
  N-Acetyl-D-glucosamine 6-phosphate => D-Glucosamine 6-phosphate. N-Acetyl-D-glucosamine 6-phosphate + H2O <=> D-Glucosamine 6-phosphate + Acetate (R02059, EC 3.5.1.25). Catalysed by N-acetylglucosamine-6-phosphate deacetylase: 120949633.
  D-Glucosamine => D-Glucosamine 6-phosphate. ATP + D-Glucosamine <=> ADP + D-Glucosamine 6-phosphate (R01961, EC 2.7.1.1). Catalysed by hexokinase: Hex-A.
  Chitin => Chitobiose. Chitin + H2O <=> Chitobiose + Chitin (R02334, EC 3.2.1.14). Catalysed by chitinase: 120948789, 120949615, Cht11, 120951799, 120955929, 120958880.
  Chitobiose => N-Acetyl-D-glucosamine. Chitobiose + H2O <=> 2 N-Acetyl-D-glucosamine (R00022, EC 3.2.1.52). Catalysed by hexosaminidase: Hexo1 (120948676), 120948884, 120957380.
  alpha-D-Glucose 6-phosphate <=> beta-D-Fructose 6-phosphate (R02740, EC 5.3.1.9). Catalysed by glucose-6-phosphate isomerase: Pgi (120957593).
  alpha-D-Glucose 6-phosphate <=> D-Fructose 6-phosphate (R13199, EC 5.3.1.9). Catalysed by glucose-6-phosphate isomerase: Pgi.
  D-Fructose => D-Fructose 6-phosphate. ATP + D-Fructose <=> ADP + D-Fructose 6-phosphate (R00760, EC 2.7.1.1). Catalysed by hexokinase: Hex-A.
  N-Acetyl-D-galactosamine => N-Acetyl-alpha-D-galactosamine 1-phosphate. N-Acetyl-D-galactosamine + ATP <=> N-Acetyl-alpha-D-galactosamine 1-phosphate + ADP (R08967, EC 2.7.1.157). Catalysed by N-acetylgalactosamine kinase: 120951450.

## Modules complete in this genome
  UDP-Glc biosynthesis, Glc => UDP-Glc (M00549)
  UDP-Gal biosynthesis, Gal => UDP-Gal (M00554)
  UDP-GlcNAc biosynthesis, eukaryotes, Fru-6P => UDP-GlcNAc (M00892)
  UDP-GlcNAc biosynthesis, GlcNAc => UDP-GlcNAc (M01003)
  GDP-Man biosynthesis, Man => GDP-Man (M01015)
  GDP-Man biosynthesis, Fru-6P => GDP-Man (M01000)
